EMBL GEMs Massiliomicrobiota timonensis SN16: Folate Metabolism
Organism: Massiliomicrobiota timonensis SN16
4 reactions and 4 genes.
The model file names no subsystems; reactions are grouped by the subsystem or pathway that their identifiers have in BiGG, VMH, KEGG or MetaCyc, so a group may be only a fragment of its pathway.

reaction | equation | compartment | EC | gene rule | PMID
Dihydrofolate reductase | 7,8-Dihydrofolate + Nicotinamide adenine dinucleotide phosphate <-> Nicotinamide adenine dinucleotide phosphate - reduced + Folate | cytosol | - | WP_072471038.1 | -
Formate-tetrahydrofolate ligase | ATP + Formate + 5,6,7,8-Tetrahydrofolate -> 10-Formyltetrahydrofolate + ADP + Phosphate | cytosol | 6.3.4.3 | WP_072472228.1 | -
Methenyltetrahydrofolate cyclohydrolase | H2O + 5,10-Methenyltetrahydrofolate <-> 10-Formyltetrahydrofolate + H+ | cytosol | 3.5.4.9 | WP_072472228.1 or WP_083431131.1 or WP_083431132.1 | -
Methylenetetrahydrofolate dehydrogenase (NADP) | 5,10-Methylenetetrahydrofolate + Nicotinamide adenine dinucleotide phosphate <-> 5,10-Methenyltetrahydrofolate + Nicotinamide adenine dinucleotide phosphate - reduced | cytosol | 1.5.1.5 | WP_083431131.1 | -